Organism: Thermosipho africanus TCF52B, genome GCF_000021285.1 (Thermotogota); 20 of 21 orthologous groups of one pathway present.

- RpsA, Ribosomal protein S1 (COG0539): THA_RS09205 (WP_012580450.1, 811 aa)
- RpsB, Ribosomal protein S2 (COG0052): THA_RS06030 (WP_012580075.1, 259 aa)
- RpsC, Ribosomal protein S3 (COG0092): THA_RS06150 (WP_004101447.1, 209 aa)
- RpsD, Ribosomal protein S4 or related protein (COG0522): THA_RS06255 (WP_004101494.1, 209 aa)
- RpsE, Ribosomal protein S5 (COG0098): THA_RS06205 (WP_004101468.1, 176 aa)
- RpsF, Ribosomal protein S6 (COG0360): THA_RS03260 (WP_004104467.1, 119 aa)
- RpsG, Ribosomal protein S7 (COG0049): THA_RS06100 (WP_004101430.1, 155 aa)
- RpsH, Ribosomal protein S8 (COG0096): THA_RS06190 (WP_004101465.1, 134 aa)
- RpsI, Ribosomal protein S9 (COG0103): THA_RS06615 (WP_004101630.1, 132 aa)
- RpsJ, Ribosomal protein S10 (COG0051): THA_RS06115 (WP_004101436.1, 102 aa)
- RpsK, Ribosomal protein S11 (COG0100): THA_RS06250 (WP_012580084.1, 129 aa)
- RpsL, Ribosomal protein S12 (COG0048): THA_RS06095 (WP_004101428.1, 124 aa)
- RpsM, Ribosomal protein S13 (COG0099): THA_RS06245 (WP_004101491.1, 122 aa)
- RpsN, Ribosomal protein S14 (COG0199): THA_RS06185 (WP_004101463.1, 61 aa)
- RpsO, Ribosomal protein S15P/S13E (COG0184): THA_RS01410 (WP_004103868.1, 84 aa)
- RpsP, Ribosomal protein S16 (COG0228): THA_RS00320 (WP_004103399.1, 94 aa)
- RpsQ, Ribosomal protein S17 (COG0186): THA_RS06165 (WP_004101457.1, 99 aa)
- RpsR, Ribosomal protein S18 (COG0238): THA_RS03250 (WP_012579695.1, 74 aa)
- RpsS, Ribosomal protein S19 (COG0185): THA_RS06140 (WP_004101445.1, 95 aa)
- RpsT, Ribosomal protein S20 (COG0268): THA_RS00540 (WP_004103501.1, 92 aa)
Not found in this genome: RpsU (COG0828)

Pathway or system: Ribosome 30S subunit.
